Pathway: Nitrotoluene degradation - Pseudoduganella albidiflava
KEGG pathway mali00633
Organism: Pseudoduganella albidiflava (Prokaryotes > Bacteria > Betaproteobacteria > Pseudoduganella)
Projected from a reference pathway through KEGG orthologs, so not all of it need apply to this organism.
Only part of this genome's gene assignments is listed here.
Class: Metabolism > Xenobiotics biodegradation and metabolism

Reactions
  Trinitrotoluene => 4-Hydroxylamino-2,6-dinitrotoluene. Trinitrotoluene + 2 NADPH + 2 H+ <=> 4-Hydroxylamino-2,6-dinitrotoluene + 2 NADP+ + H2O (R08014, EC 1.-.-.-). Catalysed by nitroreductase / dihydropteridine reductase: nfsB (EYF70_13070).
  Trinitrotoluene => 4-Hydroxylamino-2,6-dinitrotoluene. Trinitrotoluene + 2 NADH + 2 H+ <=> 4-Hydroxylamino-2,6-dinitrotoluene + 2 NAD+ + H2O (R08017, EC 1.-.-.-). Catalysed by nitroreductase / dihydropteridine reductase: nfsB.
  Trinitrotoluene => 2-Hydroxylamino-4,6-dinitrotoluene. Trinitrotoluene + 2 NADH + 2 H+ <=> 2-Hydroxylamino-4,6-dinitrotoluene + 2 NAD+ + H2O (R08042, EC 1.-.-.-). Catalysed by nitroreductase / dihydropteridine reductase: nfsB.
